MapMan bin: Cell wall organisation > cutin and suberin > cuticular lipid formation > monoacylglyceryl ester monomer biosynthesis > cutin sn-glycerol-3-phosphate acyltransferase
Species: Capsicum annuum
Database: MapMan bin assignment (PLAZA 5.0)
Identifier: 21.9.1.5.1
Parent bin: Cell wall organisation > cutin and suberin > cuticular lipid formation > monoacylglyceryl ester monomer biosynthesis

Genes assigned to this bin (2):
- CAN.G703.7
- CAN.G78.86
